Organism: Idiomarina xiamenensis 10-D-4. Proteins placed by automatic annotation (unreviewed entries).

Member: glutathione gamma-glutamate hydrolase (EC 3.4.19.13); gamma-glutamyltransferase (EC 2.3.2.2). Genes: A10D4_04030 (K2L4K2)
  glutathione + H2O = L-cysteinylglycine + L-glutamate [RHEA:28807]
  an N-terminal (5-L-glutamyl)-[peptide] + an alpha-amino acid = 5-L-glutamyl amino acid + an N-terminal L-alpha-aminoacyl-[peptide] [RHEA:23904]
  an S-substituted glutathione + H2O = an S-substituted L-cysteinylglycine + L-glutamate [RHEA:59468]

Pathway: glutathione metabolism (sulfur metabolism) in Idiomarina xiamenensis 10-D-4.
